A KEGG organism pathway
Organism: Metarhizium acridum (Eukaryotes > Fungi > Ascomycetes > Sordariomycetes)
The steps and any description are KEGG's general ones. This genome's genes are matched to them by orthology.

## Reactions
cis-4-Hydroxy-D-proline => 1-Pyrroline-4-hydroxy-2-carboxylate. cis-4-Hydroxy-D-proline + Oxygen <=> 1-Pyrroline-4-hydroxy-2-carboxylate + Hydrogen peroxide (R04221, EC 1.4.3.3). Catalysed by D-amino-acid oxidase: DAO1_1 (19245748), J3458_000778 (19249069), IFG3_1 (19251878).
D-Arginine => D-Ornithine. D-Arginine + H2O <=> D-Ornithine + Urea (R02458, EC 3.5.3.10). Catalysed by guanidinobutyrase / D-arginase: J3458_013212 (19249549), J3458_021089 (19251175).
D-Ornithine => 5-Amino-2-oxopentanoic acid. D-Ornithine + H2O + Oxygen <=> 5-Amino-2-oxopentanoic acid + Ammonia + Hydrogen peroxide (R02457, EC 1.4.3.3). Catalysed by D-amino-acid oxidase: DAO1_1, J3458_000778, IFG3_1.
D-Arginine => 5-Guanidino-2-oxopentanoate. D-Arginine + H2O + Oxygen <=> 5-Guanidino-2-oxopentanoate + Ammonia + Hydrogen peroxide (R02923, EC 1.4.3.3). Catalysed by D-amino-acid oxidase: DAO1_1, J3458_000778, IFG3_1.
D-Serine <=> Pyruvate. D-Serine <=> Pyruvate + Ammonia (R00221, EC 4.3.1.18). Catalysed by D-serine ammonia-lyase: J3458_000788 (19249077).
D-Proline => 1-Pyrroline-2-carboxylate. D-Proline + Oxygen <=> 1-Pyrroline-2-carboxylate + Hydrogen peroxide (R02894, EC 1.4.3.3). Catalysed by D-amino-acid oxidase: DAO1_1, J3458_000778, IFG3_1.

This pathway is D-Amino acid metabolism - Metarhizium acridum.
KEGG pathway maw00470
Class: Metabolism > Metabolism of other amino acids
